Fatty acid biosynthesis in Plasmodium falciparum (isolate 3D7)
Subsystem of Path2Models BMID000000140319, a genome-scale metabolic model of Plasmodium falciparum (isolate 3D7). It holds 44 reactions and 21 genes.
The model assigns no subsystems; reactions are grouped by the KEGG pathway of their KEGG reaction, so a group may be only a fragment of its pathway. Arrows are two-way because the pipeline did not curate directions.

reaction | equation | compartment | EC | gene rule | PMID
R07765 | H(+) + NADH(2-) + (2E)-Octadecenoyl-[acp] <-> Octadecanoyl-[acyl-carrier protein] + NAD(+) | intracellular | 1.3.1.93 | PFF0730c or PF11_0370 | -
Acyl-[acyl-carrier-protein],hydrogen-donor:oxygen oxidoreductase | Oleoyl-[acyl-carrier protein] + 2 H2O + an oxidized electron acceptor <-> Octadecanoyl-[acyl-carrier protein] + AH2 + dioxygen | intracellular | 1.14.19.2 | PFE0555w | -
Hexadecanoyl-[acyl-carrier protein]:malonyl-CoA C-acyltransferase(decarboxylating, oxoacyl- and enoyl-reducing) | H(+) + NADH(2-) + trans-Hexadec-2-enoyl-[acp] <-> NAD(+) + palmitoyl-[acyl-carrier protein] | intracellular | 1.3.1.9, 2.3.1.86 | PFF0730c | -
R07762 | CO(2) + 3-Oxostearoyl-[acp] + holo-[acyl-carrier protein] <-> carboxyacetyl-[acyl-carrier protein] + palmitoyl-[acyl-carrier protein] | intracellular | 2.3.1.179, 2.3.1.199, 2.3.1.41 | PFF1275c | -
Hexadecanoyl-[acyl-carrier protein:malonyl-CoA C-acyltransferase(decarboxylating, oxoacyl- and enoyl-reducing and thioester-hydrolysing) | H(+) + trans-Hexadec-2-enoyl-[acp] + NADPH <-> NADP(+) + palmitoyl-[acyl-carrier protein] | intracellular | 1.3.1.10, 2.3.1.85 | PFF0730c | -
R07763 | H(+) + 3-Oxostearoyl-[acp] + NADPH <-> 3-Hydroxyoctadecanoyl-[acp] + NADP(+) | intracellular | 1.1.1.100 | PFI1125c | -
R07764 | H2O + (2E)-Octadecenoyl-[acp] <-> 3-Hydroxyoctadecanoyl-[acp] | intracellular | 4.2.1.134 | PF13_0128 or MAL13P1_168 | -
(3R)-3-Hydroxypalmitoyl-[acyl-carrier-protein]:NADP+ oxidoreductase | H(+) + 3-oxopalmitoyl-[acyl-carrier protein] + NADPH <-> (3R)-3-Hydroxypalmitoyl-[acyl-carrier protein] + NADP(+) | intracellular | 1.1.1.100, 2.3.1.85, 2.3.1.86 | PFI1125c | -
(3R)-3-Hydroxypalmitoyl-[acyl-carrier-protein] hydro-lyase | H2O + trans-Hexadec-2-enoyl-[acp] <-> (3R)-3-Hydroxypalmitoyl-[acyl-carrier protein] | intracellular | 2.3.1.85, 2.3.1.86, 4.2.1.59, 4.2.1.61 | PF13_0128 | -
(3R)-3-Hydroxytetradecanoyl-[acyl-carrier-protein]:NADP+ oxidoreductase | H(+) + 3-Oxotetradecanoyl-[acp] + NADPH <-> (3R)-3-Hydroxytetradecanoyl-[acyl-carrier protein] + NADP(+) | intracellular | 1.1.1.100, 2.3.1.85, 2.3.1.86 | PFI1125c | -
(3R)-3-Hydroxypalmitoyl-[acyl-carrier-protein] hydro-lyase | H2O + trans-Tetradec-2-enoyl-[acp] <-> (3R)-3-Hydroxytetradecanoyl-[acyl-carrier protein] | intracellular | 2.3.1.85, 2.3.1.86, 4.2.1.59, 4.2.1.61 | PF13_0128 | -
(3R)-3-Hydroxydodecanoyl-[acyl-carrier-protein]:NADP+ oxidoreductase | H(+) + 3-Oxododecanoyl-[acp] + NADPH <-> (R)-3-Hydroxydodecanoyl-[acp] + NADP(+) | intracellular | 1.1.1.100, 2.3.1.85, 2.3.1.86 | PFI1125c | -
(3R)-3-Hydroxybutanoyl-[acyl-carrier-protein] hydro-lyase | H2O + trans-Dodec-2-enoyl-[acp] <-> (R)-3-Hydroxydodecanoyl-[acp] | intracellular | 2.3.1.85, 2.3.1.86, 4.2.1.58, 4.2.1.59, 4.2.1.60, 4.2.1.61 | PF13_0128 | -
(3R)-3-Hydroxydecanoyl-[acyl-carrier-protein]:NADP+ oxidoreductase | H(+) + 3-Oxodecanoyl-[acp] + NADPH <-> (3R)-3-Hydroxydecanoyl-[acyl-carrier protein] + NADP(+) | intracellular | 1.1.1.100, 2.3.1.85, 2.3.1.86 | PFI1125c | -
(3R)-3-Hydroxybutanoyl-[acyl-carrier-protein] hydro-lyase | H2O + trans-Dec-2-enoyl-[acp] <-> (3R)-3-Hydroxydecanoyl-[acyl-carrier protein] | intracellular | 2.3.1.85, 2.3.1.86, 4.2.1.58, 4.2.1.59, 4.2.1.60, 4.2.1.61 | PF13_0128 | -
(3R)-3-Hydroxyoctanoyl-[acyl-carrier-protein]:NADP+ oxidoreductase | H(+) + 3-Oxooctanoyl-[acp] + NADPH <-> (3R)-3-Hydroxyoctanoyl-[acyl-carrier protein] + NADP(+) | intracellular | 1.1.1.100, 2.3.1.85, 2.3.1.86 | PFI1125c | -
(3R)-3-Hydroxybutanoyl-[acyl-carrier-protein] hydro-lyase | H2O + trans-Oct-2-enoyl-[acp] <-> (3R)-3-Hydroxyoctanoyl-[acyl-carrier protein] | intracellular | 2.3.1.85, 2.3.1.86, 4.2.1.58, 4.2.1.59, 4.2.1.61 | PF13_0128 | -
(3R)-3-Hydroxyhexanoyl-[acyl-carrier-protein]:NADP+ oxidoreductase | H(+) + 3-Oxohexanoyl-[acp] + NADPH <-> (R)-3-Hydroxyhexanoyl-[acp] + NADP(+) | intracellular | 1.1.1.100, 2.3.1.85, 2.3.1.86 | PFI1125c | -
(3R)-3-Hydroxybutanoyl-[acyl-carrier-protein] hydro-lyase | H2O + trans-Hex-2-enoyl-[acp] <-> (R)-3-Hydroxyhexanoyl-[acp] | intracellular | 2.3.1.85, 2.3.1.86, 4.2.1.58, 4.2.1.59 | PF13_0128 | -
(3R)-3-Hydroxybutanoyl-[acyl-carrier protein]:NADP+ oxidoreductase | H(+) + acetoacetyl-[acyl-carrier protein] + NADPH <-> NADP(+) + (3R)-3-Hydroxybutanoyl-[acyl-carrier protein] | intracellular | 1.1.1.100, 2.3.1.85, 2.3.1.86 | PFI1125c | -
(3R)-3-Hydroxybutanoyl-[acyl-carrier-protein] hydro-lyase | H2O + But-2-enoyl-[acyl-carrier protein] <-> (3R)-3-Hydroxybutanoyl-[acyl-carrier protein] | intracellular | 4.2.1.58, 4.2.1.59 | PF13_0128 | -
Tetradecanoyl-[acyl-carrier protein]:malonyl-CoA C-acyltransferase(decarboxylating, oxoacyl- and enoyl-reducing and thioester-hydrolysing) | H(+) + trans-Tetradec-2-enoyl-[acp] + NADPH <-> NADP(+) + myristoyl-[acyl-carrier protein] | intracellular | 1.3.1.10, 2.3.1.85 | PFF0730c | -
Tetradecanoyl-[acyl-carrier protein]:malonyl-[acyl-carrier-protein] C-acyltransferase (decarboxylating) | CO(2) + 3-oxopalmitoyl-[acyl-carrier protein] + holo-[acyl-carrier protein] <-> carboxyacetyl-[acyl-carrier protein] + myristoyl-[acyl-carrier protein] | intracellular | 2.3.1.179, 2.3.1.180, 2.3.1.41, 2.3.1.85, 2.3.1.86 | PFF1275c | -
Acyl-[acyl-carrier-protein]:malonyl-[acyl-carrier-protein] C-acyltransferase (decarboxylating) | acetyl-[acyl-carrier protein] + carboxyacetyl-[acyl-carrier protein] <-> acetoacetyl-[acyl-carrier protein] + CO(2) + holo-[acyl-carrier protein] | intracellular | 2.3.1.179, 2.3.1.180, 2.3.1.41, 2.3.1.85, 2.3.1.86 | PFB0505c or PFF1275c | -
acetyl-CoA:[acyl-carrier-protein] S-acetyltransferase | CoA + acetyl-[acyl-carrier protein] <-> acetyl-CoA(4-) + holo-[acyl-carrier protein] | intracellular | 2.3.1.179, 2.3.1.180, 2.3.1.38, 2.3.1.41, 2.3.1.85, 2.3.1.86 | PFB0505c | -
dodecanoyl-[acyl-carrier-protein]:malonyl-[acyl-carrier-protein] C-acyltransferase (decarboxylating) | CO(2) + 3-Oxotetradecanoyl-[acp] + holo-[acyl-carrier protein] <-> carboxyacetyl-[acyl-carrier protein] + a dodecanoyl-[acp] | intracellular | 2.3.1.179, 2.3.1.180, 2.3.1.41, 2.3.1.85, 2.3.1.86 | PFF1275c | -
Dodecanoyl-[acyl-carrier protein]:malonyl-CoA C-acyltransferase(decarboxylating, oxoacyl- and enoyl-reducing) | H(+) + NADH(2-) + trans-Dodec-2-enoyl-[acp] <-> a dodecanoyl-[acp] + NAD(+) | intracellular | 1.3.1.9, 2.3.1.86 | PFF0730c | -
Dodecanoyl-[acyl-carrier protein]: malonyl-CoA C-acyltransferase(decarboxylating, oxoacyl- and enoyl-reducing and thioester-hydrolysing) | H(+) + trans-Dodec-2-enoyl-[acp] + NADPH <-> NADP(+) + a dodecanoyl-[acp] | intracellular | 1.3.1.10, 2.3.1.85 | PFF0730c | -
Decanoyl-[acyl-carrier protein]:malonyl-CoA C-acyltransferase(decarboxylating, oxoacyl- and enoyl-reducing and thioester-hydrolysing) | H(+) + trans-Dec-2-enoyl-[acp] + NADPH <-> decanoyl-[acyl-carrier protein] + NADP(+) | intracellular | 1.3.1.10, 2.3.1.85 | PFF0730c | -
Decanoyl-[acyl-carrier protein]:malonyl-[acyl-carrier-protein] C-acyltransferase (decarboxylating) | CO(2) + 3-Oxododecanoyl-[acp] + holo-[acyl-carrier protein] <-> decanoyl-[acyl-carrier protein] + carboxyacetyl-[acyl-carrier protein] | intracellular | 2.3.1.179, 2.3.1.180, 2.3.1.41, 2.3.1.85, 2.3.1.86 | PFF1275c | -
Decanoyl-[acyl-carrier protein]:malonyl-CoA C-acyltransferase(decarboxylating, oxoacyl- and enoyl-reducing) | H(+) + NADH(2-) + trans-Dec-2-enoyl-[acp] <-> decanoyl-[acyl-carrier protein] + NAD(+) | intracellular | 1.3.1.9, 2.3.1.86 | PFF0730c | -
Tetradecanoyl-[acyl-carrier protein]:malonyl-CoA C-acyltransferase(decarboxylating, oxoacyl- and enoyl-reducing) | H(+) + NADH(2-) + trans-Tetradec-2-enoyl-[acp] <-> myristoyl-[acyl-carrier protein] + NAD(+) | intracellular | 1.3.1.9, 2.3.1.86 | PFF0730c | -
Octanoyl-[acyl-carrier protein]:malonyl-CoA C-acyltransferase(decarboxylating, oxoacyl- and enoyl-reducing) | H(+) + NADH(2-) + trans-Oct-2-enoyl-[acp] <-> NAD(+) + octanoyl-[acyl-carrier protein] | intracellular | 1.3.1.9, 2.3.1.86 | PFF0730c | -
Hexanoyl-[acyl-carrier protein]:malonyl-CoA C-acyltransferase(decarboxylating, oxoacyl- and enoyl-reducing) | H(+) + NADH(2-) + trans-Hex-2-enoyl-[acp] <-> Hexanoyl-[acp] + NAD(+) | intracellular | 1.3.1.9, 2.3.1.86 | PFF0730c | -
hexanoyl-[acyl-carrier protein]:malonyl-[acyl-carrier-protein] C-acyltransferase (decarboxylating) | CO(2) + 3-Oxooctanoyl-[acp] + holo-[acyl-carrier protein] <-> carboxyacetyl-[acyl-carrier protein] + Hexanoyl-[acp] | intracellular | 2.3.1.179, 2.3.1.180, 2.3.1.41, 2.3.1.85, 2.3.1.86 | PFF1275c | -
Hexanoyl-[acyl-carrier protein]:oxoacyl- and enoyl-reducing and thioester-hydrolysing) | H(+) + trans-Hex-2-enoyl-[acp] + NADPH <-> Hexanoyl-[acp] + NADP(+) | intracellular | 1.3.1.10, 2.3.1.85 | PFF0730c | -
Octanoyl-[acyl-carrier protein]:malonyl-CoA C-acyltransferase(decarboxylating, oxoacyl- and enoyl-reducing and thioester-hydrolysing) | H(+) + trans-Oct-2-enoyl-[acp] + NADPH <-> NADP(+) + octanoyl-[acyl-carrier protein] | intracellular | 1.3.1.10, 2.3.1.85 | PFF0730c | -
Butyryl-[acyl-carrier protein]:malonyl-CoA C-acyltransferase(decarboxylating, oxoacyl- and enoyl-reducing and thioester-hydrolysing) | H(+) + But-2-enoyl-[acyl-carrier protein] + NADPH <-> Butyryl-[acp] + NADP(+) | intracellular | 1.3.1.10 | PFF0730c | -
butyryl-[acyl-carrier protein]:malonyl-[acyl-carrier-protein] C-acyltransferase (decarboxylating) | CO(2) + 3-Oxohexanoyl-[acp] + holo-[acyl-carrier protein] <-> carboxyacetyl-[acyl-carrier protein] + Butyryl-[acp] | intracellular | 2.3.1.179, 2.3.1.180, 2.3.1.41, 2.3.1.85, 2.3.1.86 | PFF1275c | -
Butyryl-[acyl-carrier protein]:malonyl-CoA C-acyltransferase(decarboxylating, oxoacyl- and enoyl-reducing) | H(+) + NADH(2-) + But-2-enoyl-[acyl-carrier protein] <-> Butyryl-[acp] + NAD(+) | intracellular | 1.3.1.9, 2.3.1.86 | PFF0730c | -
Octanoyl-[acyl-carrier protein]:malonyl-[acyl-carrier-protein] C-acyltransferase (decarboxylating) | CO(2) + 3-Oxodecanoyl-[acp] + holo-[acyl-carrier protein] <-> carboxyacetyl-[acyl-carrier protein] + octanoyl-[acyl-carrier protein] | intracellular | 2.3.1.179, 2.3.1.180, 2.3.1.41, 2.3.1.85, 2.3.1.86 | PFF1275c | -
Malonyl-CoA:[acyl-carrier-protein] S-malonyltransferase | CoA + carboxyacetyl-[acyl-carrier protein] <-> malonyl-CoA(5-) + holo-[acyl-carrier protein] | intracellular | 2.3.1.0, 2.3.1.39, 2.3.1.85, 2.3.1.86 | PF13_0066 | -
Acetyl-CoA:carbon-dioxide ligase (ADP-forming) | H(+) + malonyl-CoA(5-) + ADP + phosphate <-> acetyl-CoA(4-) + ATP + bicarbonate | intracellular | 6.4.1.2 | PF14_0664 | -
Palmitate:CoA ligase (AMP-forming) | diphosphate(3-) + AMP + palmitoyl-CoA <-> palmitate + CoA + ATP | intracellular | 6.2.1.12, 6.2.1.3 | PF07_0129 or PF14_0751 or PF14_0761 or PFB0685c or PFB0695c or PFC0050c or PFD0085c or PFE1250w or PFL0035c or PFL1880w or PFL2570w | -

Genes: PFF0730c, PF11_0370, PF13_0128, MAL13P1_168, PFF1275c, PFI1125c, PFB0505c, PF13_0066, PF07_0129, PF14_0751, PF14_0761, PFB0685c, PFB0695c, PFC0050c, PFD0085c, PFE1250w, PFL0035c, PFL1880w, PFL2570w, PF14_0664, PFE0555w